Organism: Oryza brachyantha
Source: MapMan bin assignment (PLAZA 5.0)

Factor (1):
OB11G21970

Factor (1):
LOC102719805

Factor (1):
- OB01G54280

Factor (1):
OB04G34590

MapMan bin: Photosynthesis > photophosphorylation > cytochrome b6/f complex > assembly > CCB cytochrome b6 maturation system (system IV)
Identifier: 1.1.2.9.1
Parent bin: Photosynthesis > photophosphorylation > cytochrome b6/f complex > assembly
Child terms with annotated genes: Photosynthesis > photophosphorylation > cytochrome b6/f complex > assembly > CCB cytochrome b6 maturation system (system IV) > assembly factor (CCB1) (1); Photosynthesis > photophosphorylation > cytochrome b6/f complex > assembly > CCB cytochrome b6 maturation system (system IV) > assembly factor (CCB2) (1); Photosynthesis > photophosphorylation > cytochrome b6/f complex > assembly > CCB cytochrome b6 maturation system (system IV) > assembly factor (CCB3) (1); Photosynthesis > photophosphorylation > cytochrome b6/f complex > assembly > CCB cytochrome b6 maturation system (system IV) > assembly factor (CCB4) (1)
